# Biosynthesis of various plant secondary metabolites - Erythrobacter aureus
KEGG pathway err00999
Organism: Erythrobacter aureus (Prokaryotes > Bacteria > Alphaproteobacteria > Erythrobacter)
The steps and any description are KEGG's general ones. This genome's genes are matched to them by orthology.
Only part of this genome's gene assignments is listed here.
Class: Metabolism > Biosynthesis of other secondary metabolites

Reactions
- L-Methionine => S-Adenosyl-L-methionine. Orthophosphate + Diphosphate + S-Adenosyl-L-methionine <=> ATP + L-Methionine + H2O (R00177, EC 2.5.1.6). Catalysed by S-adenosylmethionine synthetase: DVR09_00975.
- cis-beta-D-Glucosyl-2-hydroxycinnamate => cis-2-Hydroxycinnamate. cis-beta-D-Glucosyl-2-hydroxycinnamate + H2O <=> cis-2-Hydroxycinnamate + D-Glucose (R04998, EC 3.2.1.21). Catalysed by beta-glucosidase: DVR09_04695.
- 3-Dehydroshikimate => 3,5-Dehydroshikimate. 3-Dehydroshikimate + NADP+ <=> 3,5-Dehydroshikimate + NADPH + H+ (R12885, EC 1.1.1.25). Catalysed by shikimate dehydrogenase: aroE (DVR09_02680).
